Thiamine diphosphate biosynthesis in Colletotrichum graminicola M1.001

Class: Cofactor biosynthesis. Proteins placed by automatic annotation (unreviewed entries).

Sub-pathway: thiamine diphosphate from thiamine
Step 1 of 1: thiamine diphosphokinase (EC 2.7.6.2). Genes: GLRG_08892 (E3QSC1)
  thiamine + ATP = thiamine diphosphate + AMP + H(+) [RHEA:11576]

Sub-pathway: thiamine phosphate from 4-amino-2-methyl-5-diphosphomethylpyrimidine and 4-methyl-5-(2-phosphoethyl)-thiazole
Step 1 of 1: thiamine phosphate synthase (EC 2.5.1.3); hydroxyethylthiazole kinase (EC 2.7.1.50). Genes: GLRG_03759 (E3QCM7)
  2-[(2R,5Z)-2-carboxy-4-methylthiazol-5(2H)-ylidene]ethyl phosphate + 4-amino-2-methyl-5-(diphosphooxymethyl)pyrimidine + 2 H(+) = thiamine phosphate + CO2 + diphosphate [RHEA:47844]
  4-methyl-5-(2-phosphooxyethyl)-thiazole + 4-amino-2-methyl-5-(diphosphooxymethyl)pyrimidine + H(+) = thiamine phosphate + diphosphate [RHEA:22328]
  2-(2-carboxy-4-methylthiazol-5-yl)ethyl phosphate + 4-amino-2-methyl-5-(diphosphooxymethyl)pyrimidine + 2 H(+) = thiamine phosphate + CO2 + diphosphate [RHEA:47848]
  5-(2-hydroxyethyl)-4-methylthiazole + ATP = 4-methyl-5-(2-phosphooxyethyl)-thiazole + ADP + H(+) [RHEA:24212]

Not placed at a step:
Member. Genes: GLRG_06041 (E3QJ59)
  N(6)-(pyridoxal phosphate)-L-lysyl-[4-amino-5-hydroxymethyl-2-methylpyrimidine phosphate synthase] + L-histidyl-[4-amino-5-hydroxymethyl-2-methylpyrimidine phosphate synthase] + 2 Fe(3+) + 4 H2O = L-lysyl-[4-amino-5-hydroxymethyl-2-methylpyrimidine phosphate synthase] + (2S)-2-amino-5-hydroxy-4-oxopentanoyl-[4-amino-5-hydroxymethyl-2-methylpyrimidine phosphate synthase] + 4-amino-2-methyl-5-(phosphooxymethyl)pyrimidine + 3-oxopropanoate + 2 Fe(2+) + 2 H(+) [RHEA:65756]
